Glycerol degradation via glycerol kinase pathway in Otus sunia

Class: Polyol metabolism. Proteins placed by automatic annotation (unreviewed entries).

Sub-pathway: sn-glycerol 3-phosphate from glycerol
Step 1 of 1: glycerol kinase (EC 2.7.1.30). Genes: ENSOSUG00000009280.1 (A0A8C8B685)
  glycerol + ATP = sn-glycerol 3-phosphate + ADP + H(+) [RHEA:21644]

Not placed at a step:
Other members. Genes: ENSOSUG00000010051.1 (A0A8C8B0R5), ENSOSUG00000009280.1 (A0A8C8BDC2)
